Base excision repair - Leishmania braziliensis
KEGG pathway lbz03410
Organism: Leishmania braziliensis (Eukaryotes > Protists > Euglenozoa > Kinetoplasts)
Derived from the reference map by orthology, which does not show that the pathway is active here.
Class: Genetic Information Processing > Replication and repair

Base excision repair (BER) is the predominant DNA damage repair pathway for the processing of small base lesions, derived from oxidation and alkylation damages. BER is normally defined as DNA repair initiated by lesion-specific DNA glycosylases and completed by either of the two sub-pathways: short-patch BER where only one nucleotide is replaced and long-patch BER where 2-13 nucleotides are replaced. Each sub-pathway of BER relies on the formation of protein complexes that assemble at the site of the DNA lesion and facilitate repair in a coordinated fashion. This process of complex formation appears to provide an increase in specificity and efficiency to the BER pathway, thereby facilitating the maintenance of genome integrity by preventing the accumulation of highly toxic repair intermediates.

## Genes
LBRM_20_1670: putative 8-oxoguanine DNA glycosylase [K03660; EC 3.2.2.-, 4.2.99.18]
LBRM_09_0070: putative endonuclease III [K10773; EC 3.2.2.-, 4.2.99.18]
LBRM_18_0540: putative uracil-DNA-glycosylase [K03648; EC 3.2.2.27]
LBRM_28_2340: putative A/G-specific adenine glycosylase [K03575; EC 3.2.2.31]
LBRM_16_0670: apurinic/apyrimidinic endonuclease-redox protein [K10771; EC 3.1.11.2]
TDBP1 (LBRM_33_3330): putative tyrosyl-DNA phosphodiesterase [K10862; EC 3.1.4.-]
LBRM_08_0710: mitochondrial DNA polymerase beta [K02330; EC 2.7.7.7, 4.2.99.-]
LBRM_08_0720: putative mitochondrial DNA polymerase beta-PAK [K02330; EC 2.7.7.7, 4.2.99.-]
LBRM_29_0650: conserved hypothetical protein [K10863; EC 3.6.1.70, 3.6.1.71, 3.6.1.72]
LBRM_33_1960: putative DNA polymerase delta catalytic subunit [K02327; EC 2.7.7.7]
LBRM_34_4340: putative DNA polymerase epsilon catalytic subunit [K02324; EC 2.7.7.7]
LBRM_34_1700: putative DNA polymerase epsilon subunit B [K02325; EC 2.7.7.7]
LBRM_15_1440: putative proliferative cell nuclear antigen (PCNA) [K04802]
LBRM_24_1000: putative replication factor C, subunit 1 [K10754]
LBRM_27_0660: putative replication factor C, subunit 4 [K10755]
LBRM_30_2590: putative replication factor C, subunit 2 [K10755]
LBRM_34_3160: putative replication factor C, subunit 3 [K10756]
LBRM_35_7070: putative replication factor C, subunit 5 [K10756]
LBRM_27_0270: putative flap endonuclease-1 (FEN-1) [K04799; EC 3.1.-.-]
LBRM_30_3480: putative DNA ligase I [K10747; EC 6.5.1.1, 6.5.1.6, 6.5.1.7]
